# Redox homeostasis > thiol-based redox regulation > methionine sulfoxide reductase activities > methionine S-enantiomer sulfoxide reductase (MsrA)

Organism: Chara braunii
Source: MapMan bin assignment (PLAZA 5.0)

Genes assigned to this bin (4):
CBR_g40417, CBR_g40629, CBR_g54094, CBR_g54097

Identifier: 10.4.4.1
Parent bin: Redox homeostasis > thiol-based redox regulation > methionine sulfoxide reductase activities
